# Phytohormone action > strigolactone > perception and signal transduction > signal modulator (SMXL)

Organism: Gossypium hirsutum
Source: MapMan bin assignment (PLAZA 5.0)

Genes assigned to this bin (18):
Gohir.D13G010100, Gohir.A05G394900, Gohir.D08G255500, Gohir.D10G248800, Gohir.D09G131800, Gohir.D05G303400, Gohir.A13G207900, Gohir.A13G009400, Gohir.A08G235100, Gohir.D04G020200, Gohir.A05G006400, Gohir.A10G237100, Gohir.D13G212400, Gohir.D05G089100, Gohir.A05G088000, Gohir.A09G135200, Gohir.D05G007300, Gohir.A05G304400

Identifier: 11.9.2.3
Parent bin: Phytohormone action > strigolactone > perception and signal transduction
